Organism: Aeromonas hydrophila subsp. hydrophila ATCC 7966. Proteins placed by automatic annotation (unreviewed entries).

Sub-pathway: CDP-diacylglycerol from sn-glycerol 3-phosphate
Step 2 of 3: 1-acylglycerol-3-phosphate O-acyltransferase (EC 2.3.1.51). Genes: plsC (AHA_3740, A0KPI7)
  a 1-acyl-sn-glycero-3-phosphate + an acyl-CoA = a 1,2-diacyl-sn-glycero-3-phosphate + CoA [RHEA:19709]
Step 3 of 3: phosphatidate cytidylyltransferase (EC 2.7.7.41). Genes: cdsA (AHA_1178, A0KHG8)
  a 1,2-diacyl-sn-glycero-3-phosphate + CTP + H(+) = a CDP-1,2-diacyl-sn-glycerol + diphosphate [RHEA:16229]

Pathway: CDP-diacylglycerol biosynthesis (phospholipid metabolism) in Aeromonas hydrophila subsp. hydrophila ATCC 7966.
